Organism: Musa acuminata
Source: MapMan bin assignment (PLAZA 5.0)

Genes assigned to this bin (2):
- Ma08_g25460
- Ma04_g09570

MapMan bin: Lipid metabolism > fatty acid biosynthesis > acetyl-CoA carboxylation > polymeric acetyl-CoA carboxylase complex > BC-BCCP-BADC subcomplex > biotin carboxylase subunit (BC)
Identifier: 5.1.3.2.3.1
Parent bin: Lipid metabolism > fatty acid biosynthesis > acetyl-CoA carboxylation > polymeric acetyl-CoA carboxylase complex > BC-BCCP-BADC subcomplex
